UDP-alpha-D-glucuronate biosynthesis in Thioalkalivibrio denitrificans

Class: Nucleotide-sugar biosynthesis. Proteins placed by automatic annotation (unreviewed entries).

Sub-pathway: UDP-alpha-D-glucuronate from UDP-alpha-D-glucose
Step 1 of 1: UDP-glucose 6-dehydrogenase (EC 1.1.1.22). Genes: B1C78_16390 (A0A1V3N8F7)
  UDP-alpha-D-glucose + 2 NAD(+) + H2O = UDP-alpha-D-glucuronate + 2 NADH + 3 H(+) [RHEA:23596]
